Organism: Nocardioides piscis. Proteins placed by automatic annotation (unreviewed entries).

Sub-pathway: beta-alanine from L-aspartate
Step 1 of 1: aspartate 1-decarboxylase (EC 4.1.1.11). Genes: panD (G7071_02885, A0A6G7YCA1)
  L-aspartate + H(+) = beta-alanine + CO2 [RHEA:19497]

Sub-pathway: (R)-pantothenate from (R)-pantoate and beta-alanine
Step 1 of 1: pantoate--beta-alanine ligase (AMP-forming) (EC 6.3.2.1). Genes: panC (G7071_02890, A0A6G7YCL0)
  (R)-pantoate + beta-alanine + ATP = (R)-pantothenate + AMP + diphosphate + H(+) [RHEA:10912]

Pathway: (R)-pantothenate biosynthesis (cofactor biosynthesis) in Nocardioides piscis.
